Organism: Hordeum vulgare subsp. vulgare. Proteins placed by automatic annotation (unreviewed entries).

Member: glutamate synthase (NADH) (EC 1.4.1.14). Genes: LOC123444122 (A0A8I6XND6)
  2 L-glutamate + NAD(+) = L-glutamine + 2-oxoglutarate + NADH + H(+) [RHEA:13753]
Other members. Genes: LOC123424922 (A0A8I6WH53)

Pathway: nitrogen metabolism (energy metabolism) in Hordeum vulgare subsp. vulgare.
